Organism: Canis lupus familiaris

Ligands in cell-cell communication lists:
1. FN1 (Fibronectin (Fragment)): listed by ConnectomeDB2025; inferred from the human pair; PMID 17986615
2. MMRN2: listed by ConnectomeDB2025; inferred from the human pair; PMID 28671670

Receptor: CD248